Organism: Chlamydomonas eustigma. Proteins placed by automatic annotation (unreviewed entries).

Member: 15-cis-phytoene desaturase (EC 1.3.5.5). Genes: CEUSTIGMA_g12231.t1 (A0A250XPT4)
  2 a plastoquinone + 15-cis-phytoene = 9,9',15-tri-cis-zeta-carotene + 2 a plastoquinol [RHEA:30287]
Member: 9,9'-di-cis-zeta-carotene desaturase (EC 1.3.5.6). Genes: CEUSTIGMA_g2794.t1 (A0A250WXU7)
  9,9'-di-cis-zeta-carotene + 2 a quinone = 7,7',9,9'-tetra-cis-lycopene + 2 a quinol [RHEA:30955]
Member: prolycopene isomerase (EC 5.2.1.13). Genes: CEUSTIGMA_g7661.t1 (A0A250XAS7)
  7,7',9,9'-tetra-cis-lycopene = all-trans-lycopene [RHEA:30971]

Pathway: lycopene biosynthesis (carotenoid biosynthesis) in Chlamydomonas eustigma.
